Transport of organic anions

Organism: Rattus norvegicus
Source: Reactome R-RNO-879518; GO: sodium-independent organic anion transport (GO:0043252)

Inferred computationally, by protein orthology, from the curated human pathway; names of forms and residue numbers follow that pathway's proteins.

Part of: SLC-mediated transport of organic anions

PMID: 14579113

Steps (the source gives no order):

1. SLCO3A1 isoform 1 has a broad substrate specificity
SLCO3A1 substrates [extracellular region] => SLCO3A1 substrates [cytosol]
Catalyst: Slco3a1 [plasma membrane], secondary active transmembrane transporter activity
Where:
  SLCO3A1 substrates = any of PGE1, PGE2, T4, AVP(20-28)
  PGE1 = prostaglandin E1
  PGE2 = prostaglandin E2(1-)
  T4 = L-thyroxine zwitterion
PMID: 16971491

2. SLCO1A2 transports
bile salts and acids [extracellular region] => bile salts and acids [cytosol]
Catalyst: Slco1a4 [plasma membrane], bile acid transmembrane transporter activity
Where:
  bile salts and acids = any of CCA, GCCA, TCCA, CDCA, GCDCA, TCDCA
  CCA = cholate
  GCCA = glycocholate
  TCCA = taurocholate
  CDCA = chenodeoxycholate
  GCDCA = glycochenodeoxycholate
  TCDCA = taurochenodeoxycholate
PMID: 7557095, 12663868, 14699511
Follows, from another pathway: Efflux of bile salts from enterocytes to portal system by MRP3 (in Recycling of bile acids and salts)
Leads on, in another pathway, to: Cytosolic cholate and chenodeoxycholate are conjugated with Coenzyme A (SLC27A5 BACS) (in Recycling of bile acids and salts); ABCB11 transports bile salts from cytosol to extracellular region (in Synthesis of bile acids and bile salts via 7alpha-hydroxycholesterol)

3. SLCO4C1 mediates the transport of digoxin
DIGX [extracellular region] => DIGX [cytosol]
Catalyst: Slco4c1 [plasma membrane], secondary active transmembrane transporter activity
Where:
  DIGX = digoxin
PMID: 14993604

4. Transport (influx) of glycocholate and taurocholate by OATP-C
GCCA, TCCA [extracellular region] => GCCA, TCCA [cytosol]
Catalyst: Slco1b2(1-691) [plasma membrane], bile acid transmembrane transporter activity
Where:
  GCCA, TCCA = any of GCCA, TCCA
PMID: 10601278, 11159893, 12663868, 14699511, 10358072
Follows, from another pathway: Efflux of bile salts from enterocytes to portal system by MRP3 (in Recycling of bile acids and salts)
Leads on, in another pathway, to: ABCB11 transports bile salts from cytosol to extracellular region (in Synthesis of bile acids and bile salts via 7alpha-hydroxycholesterol)

5. SLCO1B1 transports T3,T4 from extracellular region to cytosol
T3,T4 [extracellular region] => T3,T4 [cytosol]
Catalyst: Slco1b2(1-691) [plasma membrane], thyroid hormone transmembrane transporter activity
Where:
  T3,T4 = any of T3, T4
  T3 = 3,3',5-triiodo-L-thyronine zwitterion
PMID: 10601278, 10358072, 11316767

6. SLCO2B1 has a narrow substrate specificity
SLCO2B1 substrates [extracellular region] => SLCO2B1 substrates [cytosol]
Catalyst: Slco2b1(1-709) [plasma membrane], secondary active transmembrane transporter activity
Where:
  SLCO2B1 substrates = any of E1S, BSP, DHEA-SO4
  E1S = estrone 3-sulfate(1-)
  BSP = bromosulfophthalein
  DHEA-SO4 = dehydroepiandrosterone sulfate(1-)
PMID: 11159893

7. SLCOs, SLC16A2 transport T3,T4 from extracellular region to cytosol
T3,T4 [extracellular region] => T3,T4 [cytosol]
Catalyst: SLCOs, SLC16A2 dimer [plasma membrane], thyroid hormone transmembrane transporter activity
Where:
  SLCOs, SLC16A2 dimer = any of Slco1b2(1-691), Slco1c1, Slco4a1, SLC16A2 dimer
  SLC16A2 dimer = complex of 2 Slc16a2
PMID: 10601278, 25527620, 12351693, 30343886, 19797118, 10358072, 11316767

8. SLCO1B3 transports ALB:(GCCA, TCCA) from extracellular region to cytosol
GCCA, TCCA [extracellular region] => GCCA, TCCA [cytosol]
Catalyst: Slco1b2(1-702) [plasma membrane], bile acid transmembrane transporter activity
PMID: 11159893, 12663868, 14699511
Follows, from another pathway: Efflux of bile salts from enterocytes to portal system by MRP3 (in Recycling of bile acids and salts)
Leads on, in another pathway, to: ABCB11 transports bile salts from cytosol to extracellular region (in Synthesis of bile acids and bile salts via 7alpha-hydroxycholesterol)

9. PGT transports prostaglandins
PGT substrates [extracellular region] => PGT substrates [cytosol]
Catalyst: Slco2a1 [plasma membrane], prostaglandin transmembrane transporter activity
Where:
  PGT substrates = any of PGD2, PGE1, PGE2, PGF2a
  PGD2 = prostaglandin D2(1-)
  PGF2a = prostaglandin F2alpha(1-)
PMID: 8787677

Participating genes (10): Avp, Slc16a2, Slco1a4, Slco1b2, Slco1c1, Slco2a1, Slco2b1, Slco3a1, Slco4a1, Slco4c1